Organism: Pontibacter burrus. Proteins placed by automatic annotation (unreviewed entries).

Member: glycine hydroxymethyltransferase (EC 2.1.2.1). Genes: glyA (GXP69_01800, A0A6B3LQD7)
  (6R)-5,10-methylene-5,6,7,8-tetrahydrofolate + glycine + H2O = (6S)-5,6,7,8-tetrahydrofolate + L-serine [RHEA:15481]
Member: methylenetetrahydrofolate reductase (NADH) (EC 1.5.1.54); methylenetetrahydrofolate reductase [NAD(P)H] (EC 1.5.1.20). Genes: metF (GXP69_02025, A0A6B3LSH0)
  (6S)-5-methyl-5,6,7,8-tetrahydrofolate + NAD(+) = (6R)-5,10-methylene-5,6,7,8-tetrahydrofolate + NADH + H(+) [RHEA:19821]
Member: methenyltetrahydrofolate cyclohydrolase (EC 3.5.4.9); methylenetetrahydrofolate dehydrogenase (NADP(+)) (EC 1.5.1.5). Genes: folD (GXP69_09100, A0A6B3LM83)
  (6R)-5,10-methenyltetrahydrofolate + H2O = (6R)-10-formyltetrahydrofolate + H(+) [RHEA:23700]
  (6R)-5,10-methylene-5,6,7,8-tetrahydrofolate + NADP(+) = (6R)-5,10-methenyltetrahydrofolate + NADPH [RHEA:22812]

Pathway: tetrahydrofolate interconversion (one-carbon metabolism) in Pontibacter burrus.
